NAD biosynthesis in Conexibacter woesei DSM 14684

Genome GCF_000025265.1 (Actinomycetota); 7 of 9 orthologous groups present.

- NadB, Aspartate oxidase (COG0029; EC 1.4.3.16): CWOE_RS09270 (WP_012933336.1, 484 aa)
- NadA, Quinolinate synthase (COG0379; EC 2.5.1.72): CWOE_RS23070 (WP_041730860.1, 329 aa)
- NadC, Nicotinate-nucleotide pyrophosphorylase (COG0157; EC 2.4.2.19): CWOE_RS23075 (WP_012936058.1, 299 aa)
- PncB, Nicotinate phosphoribosyltransferase (COG1488; EC 6.3.4.21): CWOE_RS29450 (WP_012937317.1, 360 aa)
- NadD, Nicotinate mononucleotide adenylyltransferase (COG1057; EC 2.7.7.18): CWOE_RS13325 (WP_012934143.1, 206 aa)
- NadE, NAD+ synthase (COG0171; EC 6.3.1.5): CWOE_RS17385 (WP_148261056.1, 584 aa), CWOE_RS26680 (WP_012936774.1, 325 aa)
- PncC, Nicotinamide mononucleotide deamidase (COG1546; EC 3.5.1.42): CWOE_RS16195 (WP_012934713.1, 447 aa)
Not found in this genome: NadR (COG1056), NadR3 (COG3172)
